One subsystem of Path2Models BMID000000141976, a genome-scale metabolic model of Streptomyces flavogriseus (strain ATCC 33331 / DSM 40990 / IAF-45CD): 20 reactions and 47 genes.
The model assigns no subsystems; reactions are grouped by the KEGG pathway of their KEGG reaction, so a group may be only a fragment of its pathway. Arrows are two-way because the pipeline did not curate directions.

reaction | equation | compartment | EC | gene rule | PMID
ATP:L-aspartate 4-phosphotransferase | ATP + L-aspartate(1-) <=> 4-phosphonato-L-aspartic acid(2-) + ADP | intracellular | 2.7.2.4 | Sfla_3381 or MetaCyc_GI5Y_3425_MONOMER | -
L-Aspartate-4-semialdehyde:NADP+ oxidoreductase (phosphorylating) | H(+) + 4-phosphonato-L-aspartic acid(2-) + NADPH <=> L-aspartate 4-semialdehyde + NADP(+) + phosphate | intracellular | 1.2.1.11 | Sfla_3382 or Sfla_4236 or MetaCyc_GI5Y_3426_MONOMER or MetaCyc_GI5Y_4300_MONOMER | -
L-Homoserine:NAD+ oxidoreductase | H(+) + NADH(2-) + L-aspartate 4-semialdehyde <=> L-homoserine zwitterion + NAD(+) | intracellular | 1.1.1.3 | Sfla_1972 | -
L-homoserine:NADP+ oxidoreductase | H(+) + L-aspartate 4-semialdehyde + NADPH <=> L-homoserine zwitterion + NADP(+) | intracellular | 1.1.1.3 | Sfla_1972 or MetaCyc_GI5Y_1986_MONOMER | -
LysW-gamma-L-alpha-aminoadipate 6-semialdehyde:NADP+ 6-oxidoreductase (phosphorylating) | H(+) + LysW-gamma-L-alpha-aminoadipyl 6-phosphate + NADPH <=> 2 H(+) + LysW-gamma-L-alpha-aminoadipate 6-semialdehyde + NADP(+) + phosphate | intracellular | 1.2.1.- | Sfla_0120 | -
2,3,4,5-Tetrahydrodipicolinate:NADP+ oxidoreductase | H(+) + NADPH + (S)-2,3-dihydrodipicolinate <=> (S)-2,3,4,5-tetrahydrodipicolinate(2-) + NADP(+) | intracellular | 1.3.1.26 | Sfla_1611 | -
2,3,4,5-Tetrahydrodipicolinate:NAD+ oxidoreductase | H(+) + NADH(2-) + (S)-2,3-dihydrodipicolinate <=> (S)-2,3,4,5-tetrahydrodipicolinate(2-) + NAD(+) | intracellular | 1.3.1.26 | Sfla_1611 | -
Succinyl-CoA:2,3,4,5-tetrahydropyridine-2,6-dicarboxylate N-succinyltransferase | H2O + (S)-2,3,4,5-tetrahydrodipicolinate(2-) + succinyl-CoA(5-) <=> CoA + L-2-succinylamino-6-oxoheptanedioate(3-) | intracellular | 2.3.1.117 | Sfla_4909 | -
N-Succinyl-L-2,6-diaminoheptanedioate:2-oxoglutarate amino-transferase | L-2-succinylamino-6-oxoheptanedioate(3-) + L-glutamate <=> N-(3-carboxylatopropionyl)-LL-2,6-diaminopimelate(2-) + 2-oxoglutarate | intracellular | 2.6.1.17 | Sfla_3343 or MetaCyc_GI5Y_2177_MONOMER | -
N-Succinyl-LL-2,6-diaminoheptanedioate amidohydrolase | succinate(2-) + (2S,6S)-2,6-diaminopimelic acid dizwitterion <=> N-(3-carboxylatopropionyl)-LL-2,6-diaminopimelate(2-) + H2O | intracellular | 3.5.1.18 | Sfla_2157 or MetaCyc_GI5Y_2174_MONOMER | -
R04336 | H(+) + H2O + (S)-2,3,4,5-tetrahydrodipicolinate(2-) <=> (S)-2-amino-6-oxopimelate | intracellular | 3.5.99.- | - | -
L-aspartate-4-semialdehyde hydro-lyase [adding pyruvate and cyclizing; (2S,4S)-4-hydroxy-2,3,4,5-tetrahydrodipicolinate-forming] | pyruvate + L-aspartate 4-semialdehyde <=> H(+) + H2O + (4S)-4-hydroxy-2,3,4,5-tetrahydro-(2S)-dipicolinate | intracellular | 4.3.3.-, 4.3.3.7 | Sfla_1113 or Sfla_1123 or Sfla_1606 or Sfla_4910 or Sfla_4922 or MetaCyc_GI5Y_1118_MONOMER or MetaCyc_GI5Y_1128_MONOMER or MetaCyc_GI5Y_1615_MONOMER or MetaCyc_GI5Y_4984_MONOMER or MetaCyc_GI5Y_4993_MONOMER or MetaCyc_GI5Y_4996_MONOMER | -
LysW-gamma-L-lysine carboxypeptidase | H(+) + LysW-gamma-L-lysine + H2O <=> alpha-Aminoadipate carrier protein LysW + L-lysinium(1+) | intracellular | - | Sfla_0118 | -
LysW:L-2-aminoadipate ligase (ADP-forming) | alpha-Aminoadipate carrier protein LysW + L-2-aminoadipate + ATP <=> LysW-gamma-L-alpha-aminoadipate + ADP + phosphate | intracellular | 6.3.2.- | Sfla_0121 | -
ATP:LysW-gamma-L-alpha-aminoadipate 6-phosphotransferase | H(+) + LysW-gamma-L-alpha-aminoadipate + ATP <=> LysW-gamma-L-alpha-aminoadipyl 6-phosphate + ADP | intracellular | 2.7.2.- | Sfla_0119 | -
meso-2,6-diaminoheptanedioate carboxy-lyase (L-lysine-forming) | H(+) + meso-2,6-diaminopimelic acid dizwitterion <=> CO(2) + L-lysinium(1+) | intracellular | 4.1.1.20 | Sfla_0485 or Sfla_0987 or Sfla_1973 or Sfla_6299 or MetaCyc_GI5Y_136_MONOMER or MetaCyc_GI5Y_486_MONOMER or MetaCyc_GI5Y_991_MONOMER or MetaCyc_GI5Y_1987_MONOMER or MetaCyc_GI5Y_6387_MONOMER | -
UDP-N-acetylmuramoyl-L-alanyl-D-glutamyl-meso-2,6-diaminoheptanedioate:D-alanyl-D-alanine ligase(ADP-forming) | H(+) + UDP-N-acetylmuramoyl-L-alanyl-D-glutamyl-6-carboxy-L-lysyl-D-alanyl-D-alanine + ADP + phosphate <=> UDP-N-acetylmuramoyl-L-alanyl-D-gamma-glutamyl-meso-2,6-diaminoheptanedioate(4-) + ATP + D-alanyl-D-alanine | intracellular | 6.3.2.10, 6.3.2.15 | Sfla_4732 or MetaCyc_GI5Y_4805_MONOMER | -
UDP-N-acetylmuramoyl-L-alanyl-D-glutamate:(L)-meso-2,6-diaminoheptanedioate gamma-ligase (ADP-forming) | H(+) + UDP-N-acetylmuramoyl-L-alanyl-D-gamma-glutamyl-meso-2,6-diaminoheptanedioate(4-) + ADP + phosphate <=> ATP + meso-2,6-diaminopimelic acid dizwitterion + UDP-N-acetylmuramoyl-L-alanyl-D-glutamate(4-) | intracellular | 6.3.2.13 | Sfla_0466 or Sfla_4731 or MetaCyc_GI5Y_467_MONOMER or MetaCyc_GI5Y_4804_MONOMER | -
LL-2,6-Diaminoheptanedioate 2-epimerase | (2S,6S)-2,6-diaminopimelic acid dizwitterion <=> meso-2,6-diaminopimelic acid dizwitterion | intracellular | 5.1.1.7 | Sfla_1565 or MetaCyc_GI5Y_1570_MONOMER | -
2-Hydroxybutane-1,2,4-tricarboxylate hydro-lyase | H2O + but-1-ene-1,2,4-tricarboxylate <=> (2R)-homocitrate | intracellular | 4.2.1.114, 4.2.1.36, 4.2.1.79 | Sfla_1251 | -

Genes: Sfla_3381, MetaCyc_GI5Y_3425_MONOMER, Sfla_3382, Sfla_4236, MetaCyc_GI5Y_3426_MONOMER, MetaCyc_GI5Y_4300_MONOMER, Sfla_1972, MetaCyc_GI5Y_1986_MONOMER, Sfla_0118, Sfla_0120, Sfla_0119, Sfla_0121, Sfla_4732, MetaCyc_GI5Y_4805_MONOMER, Sfla_1113, Sfla_1123, Sfla_1606, Sfla_4910, Sfla_4922, MetaCyc_GI5Y_1118_MONOMER, MetaCyc_GI5Y_1128_MONOMER, MetaCyc_GI5Y_1615_MONOMER, MetaCyc_GI5Y_4984_MONOMER, MetaCyc_GI5Y_4993_MONOMER, MetaCyc_GI5Y_4996_MONOMER, Sfla_1611, Sfla_4909, Sfla_3343, MetaCyc_GI5Y_2177_MONOMER, Sfla_2157, MetaCyc_GI5Y_2174_MONOMER, Sfla_1565, MetaCyc_GI5Y_1570_MONOMER, Sfla_0485, Sfla_0987, Sfla_1973, Sfla_6299, MetaCyc_GI5Y_136_MONOMER, MetaCyc_GI5Y_486_MONOMER, MetaCyc_GI5Y_991_MONOMER, MetaCyc_GI5Y_1987_MONOMER, MetaCyc_GI5Y_6387_MONOMER, Sfla_0466, Sfla_4731, MetaCyc_GI5Y_467_MONOMER, MetaCyc_GI5Y_4804_MONOMER, Sfla_1251

Subsystem: Lysine biosynthesis